Hexose metabolism in Mucilaginibacter terrenus

Class: Carbohydrate metabolism. Proteins placed by automatic annotation (unreviewed entries).

Member: aldose 1-epimerase (EC 5.1.3.3). Genes: DYU05_05135 (A0A3E2NVP8)
  alpha-D-glucose = beta-D-glucose [RHEA:10264]
